Organism: Escherichia coli K-12 MG1655
Source: ECMDB

Reactions of these enzymes among the pathway's metabolites
1. NADP + Water => NAD + Phosphate; enzyme: Alkaline phosphatase (phoA)
2. Oxoglutaric acid + NAD + Coenzyme A => NADH + Carbon dioxide + Succinyl-CoA; enzyme: 2-oxoglutarate dehydrogenase E1 component (sucA), Dihydrolipoyl dehydrogenase (lpdA), Dihydrolipoyllysine-residue succinyltransferase component of 2-oxoglutarate dehydrogenase complex (sucB)
3. Succinyl-CoA => (S)-Methylmalonyl-CoA (PMID 21988831); enzyme: Protein sbm (sbm)
4. Succinyl-CoA + Adenosine diphosphate + Phosphate + ADP => Adenosine triphosphate + Coenzyme A + Succinic acid; enzyme: Succinyl-CoA ligase [ADP-forming] subunit alpha (sucD), Succinyl-CoA ligase [ADP-forming] subunit beta (sucC)
5. 4-hydroxy-2-oxopentanoate + 4-Hydroxy-2-oxopentanoate => Pyruvic acid + Acetaldehyde; enzyme: 4-hydroxy-2-oxovalerate aldolase (mhpE)
6. Propionic acid + Adenosine triphosphate + Coenzyme A => Propionyl-CoA + Adenosine monophosphate + Pyrophosphate; enzyme: Acetyl-coenzyme A synthetase (acs)
7. Citric acid <=> cis-Aconitic acid + Water (R01325; PMID 21988831); enzyme: Aconitate hydratase 1 (acnA), Aconitate hydratase 2 (acnB), Uncharacterized protein ybhJ (ybhJ)
8. cis-Aconitic acid + Water <=> Isocitric acid (R01900; PMID 21988831); enzyme: Aconitate hydratase 1 (acnA), Aconitate hydratase 2 (acnB), Uncharacterized protein ybhJ (ybhJ)
9. Isocitric acid <=> Succinic acid + Glyoxylic acid; enzyme: Isocitrate lyase (aceA)
10. Citric acid <=> Isocitric acid (R01324; PMID 22102590); enzyme: Aconitate hydratase 1 (acnA), Aconitate hydratase 2 (acnB), Uncharacterized protein ybhJ (ybhJ)
11. Water <=> Carboxylate + Phosphate (R00539); enzyme: Acylphosphatase (yccX)
12. alpha-D-Glucose <=> b-D-Glucose (R01602); enzyme: Aldose 1-epimerase (galM)
13. (S)(+)-Allantoin + Water <=> Allantoic acid (R02425; PMID 22102590); enzyme: Allantoinase (allB)
14. 3-Oxoadipyl-CoA + Coenzyme A => Acetyl-CoA + Succinyl-CoA; enzyme: Beta-ketoadipyl-CoA thiolase (paaJ)
15. 2 Acetyl-CoA <=> Acetoacetyl-CoA + Coenzyme A (R00238; PMID 21988831); enzyme: 3-ketoacyl-CoA thiolase (fadA), 3-ketoacyl-CoA thiolase_ (fadI), Acetyl-CoA acetyltransferase (atoB), Probable acetyl-CoA acetyltransferase (yqeF)
16. Acetoacetyl-CoA + Coenzyme A => Acetyl-CoA + Succinyl-CoA; enzyme: 3-ketoacyl-CoA thiolase (fadA), 3-ketoacyl-CoA thiolase_ (fadI)
17. Acetyl-CoA + 3-Hydroxy-5-oxohexanoate => Acetic acid + 3-Hydroxy-5-oxohexanoyl-CoA; enzyme: Acetate CoA-transferase subunit alpha (atoD), Acetate CoA-transferase subunit beta (atoA)
18. Acetyl-CoA + Hydrogen carbonate + Adenosine triphosphate => Adenosine diphosphate + Phosphate + Hydrogen ion + Malonyl-CoA + ADP; enzyme: Acetyl-coenzyme A carboxylase carboxyl transferase subunit alpha (accA), Acetyl-coenzyme A carboxylase carboxyl transferase subunit beta (accD)
19. Glyoxylic acid + Water + Acetyl-CoA => Coenzyme A + Hydrogen ion + L-Malic acid; enzyme: Malate synthase G (glcB)
20. L-Malic acid => Fumaric acid + Water (PMID 22102590); enzyme: Fumarate hydratase class I, aerobic (fumA)
21. Fumaric acid + Water => L-Malic acid; enzyme: Fumarate hydratase class I, aerobic (fumA), Fumarate hydratase class I, anaerobic (fumB), Fumarate hydratase class II (fumC)
22. L-Malic acid + NAD => Oxalacetic acid + NADH (PMID 22102590); enzyme: Malate dehydrogenase (mdh)
23. L-Malic acid + Quinone => Oxalacetic acid + Hydroquinone; enzyme: Malate:quinone oxidoreductase (mqo)
24. L-Malic acid + NADP => Carbon dioxide + NADPH + Pyruvic acid; enzyme: NADP-dependent malic enzyme (maeB)
25. L-Serine + Acetyl-CoA => Coenzyme A + O-Acetylserine; enzyme: Serine acetyltransferase (cysE)
26. L-Aspartate-semialdehyde + Hydrogen ion + NADPH => NADP + L-Homoserine; enzyme: Bifunctional aspartokinase/homoserine dehydrogenase 1 (thrA), Bifunctional aspartokinase/homoserine dehydrogenase 2 (metL)
27. L-Homoserine + Adenosine triphosphate => Adenosine diphosphate + Hydrogen ion + O-Phosphohomoserine + ADP; enzyme: Homoserine kinase (thrB)
28. O-Phosphohomoserine + Water => Phosphate + L-Threonine; enzyme: Threonine synthase (thrC)
29. Galactonic acid => Water + 2-dehydro-3-deoxy-D-galactonate + 2-Dehydro-3-deoxy-D-galactonate; enzyme: D-galactonate dehydratase (dgoD)
30. D-Lactic acid + NAD => Pyruvic acid + NADH (PMID 22102590); enzyme: D-lactate dehydrogenase (dld)
31. Formic acid + NAD => Carbon dioxide + NADH (PMID 22102590); enzyme: Formate dehydrogenase H (fdhF)
32. D-Glucose + Adenosine triphosphate => Hydrogen ion + Adenosine diphosphate + beta-D-Glucose 6-phosphate + ADP; enzyme: Glucokinase (glk)
33. Glucose 6-phosphate => Fructose 6-phosphate (PMID 22102590); enzyme: Glucose-6-phosphate isomerase (pgi)
34. Fructose 6-phosphate + Adenosine triphosphate => Fructose 1,6-bisphosphate + Adenosine diphosphate + Hydrogen ion + ADP; enzyme: 6-phosphofructokinase isozyme 1 (pfkA), 6-phosphofructokinase isozyme 2 (pfkB)
35. Fructose 1,6-bisphosphate <=> D-Glyceraldehyde 3-phosphate + Dihydroxyacetone phosphate; enzyme: Fructose-bisphosphate aldolase class 1 (fbaB), Fructose-bisphosphate aldolase class 2 (fbaA)
36. D-Glyceraldehyde 3-phosphate + Dihydroxyacetone phosphate => Fructose 1,6-bisphosphate; enzyme: Fructose-bisphosphate aldolase class 1 (fbaB), Fructose-bisphosphate aldolase class 2 (fbaA)
37. D-Glyceraldehyde 3-phosphate + NAD + Phosphate => Glyceric acid 1,3-biphosphate + NADH + Hydrogen ion; enzyme: Glyceraldehyde-3-phosphate dehydrogenase A (gapA)
38. Glyceric acid 1,3-biphosphate + NADH + Hydrogen ion => NAD + Phosphate + D-Glyceraldehyde 3-phosphate; enzyme: Glyceraldehyde-3-phosphate dehydrogenase A (gapA)
39. D-Glyceraldehyde 3-phosphate <=> Dihydroxyacetone phosphate; enzyme: Triosephosphate isomerase (tpiA)
40. Fructose 6-phosphate + Phosphate => Fructose 1,6-bisphosphate + Water; enzyme: Fructose-1,6-bisphosphatase class 1 (fbp), Fructose-1,6-bisphosphatase class 2 (glpX)
41. 5-Hydroxyisourate + Water <=> 5-Hydroxy-2-oxo-4-ureido-2,5-dihydro-1H-imidazole-5-carboxylate; enzyme: Hydroxyisourate hydrolase (hiuH)
42. L-Fucose => L-Fuculose (PMID 22102590); enzyme: L-fucose isomerase (fucI)
43. L-Aspartic acid + Adenosine triphosphate => Adenosine diphosphate + L-Aspartyl-4-phosphate + ADP; enzyme: Lysine-sensitive aspartokinase 3 (lysC)
44. D-Lactic acid => Pyruvaldehyde + Water (PMID 22102590); enzyme: Molecular chaperone Hsp31 and glyoxalase 3 (hchA)
45. Phenylacetyl-CoA + Oxygen + NADPH + Hydrogen ion <=> 2-(1,2-Epoxy-1,2-dihydrophenyl)acetyl-CoA + Water + NADP; enzyme: Phenylacetic acid degradation protein paaA (paaA), Phenylacetic acid degradation protein paaC (paaC)
46. 2-(1,2-Epoxy-1,2-dihydrophenyl)acetyl-CoA <=> 2-Oxepin-2(3H)-ylideneacetyl-CoA; enzyme: Probable enoyl-CoA hydratase paaG (paaG)
47. 2-Oxepin-2(3H)-ylideneacetyl-CoA + Water <=> 3-Oxo-5,6-dehydrosuberyl-CoA semialdehyde; enzyme: Protein maoC (maoC)
48. Water + 5-Carboxy-2-pentenoyl-CoA => (3S)-3-Hydroxyadipyl-CoA; enzyme: Probable enoyl-CoA hydratase paaF (paaF)
49. Phosphoenolpyruvic acid + Adenosine diphosphate + Hydrogen ion + ADP => Adenosine triphosphate + Pyruvic acid; enzyme: Pyruvate kinase I (pykF), Pyruvate kinase II (pykA)
50. D-Ribose-5-phosphate => D-Ribulose 5-phosphate (PMID 22102590); enzyme: Ribose-5-phosphate isomerase A (rpiA), Ribose-5-phosphate isomerase B (rpiB)
51. D-Ribulose 5-phosphate => Xylulose 5-phosphate (PMID 22102590); enzyme: Ribulose-phosphate 3-epimerase (rpe)
52. Xylulose 5-phosphate => L-ribulose 5-phosphate; enzyme: L-ribulose-5-phosphate 3-epimerase ulaE (ulaE)
53. L-Ribulose 5-phosphate => Xylulose 5-phosphate (PMID 22102590); enzyme: L-ribulose-5-phosphate 4-epimerase (araD), L-ribulose-5-phosphate 4-epimerase sgbE (sgbE), L-ribulose-5-phosphate 4-epimerase ulaF (ulaF)
54. Xylulose 5-phosphate + D-Ribose-5-phosphate <=> D-Sedoheptulose 7-phosphate + D-Glyceraldehyde 3-phosphate; enzyme: Transketolase 1 (tktA), Transketolase 2 (tktB)
55. D-Sedoheptulose 7-phosphate + Adenosine triphosphate => Sedoheptulose 1,7-bisphosphate + ADP + Hydrogen ion; enzyme: 6-phosphofructokinase isozyme 1 (pfkA), 6-phosphofructokinase isozyme 2 (pfkB)
56. D-Sedoheptulose 7-phosphate + D-Glyceraldehyde 3-phosphate <=> beta-D-Fructose 6-phosphate + D-Erythrose 4-phosphate; enzyme: Transaldolase A (talA), Transaldolase B (talB)
57. Tetrahydrofolic acid + L-Serine <=> 5,10-Methylene-THF + Glycine + Water; enzyme: Serine hydroxymethyltransferase (glyA)
58. 5,10-Methylene-THF + NADPH + Hydrogen ion => 5-Methyltetrahydrofolic acid + NADP; enzyme: 5,10-methylenetetrahydrofolate reductase (metF)
59. Adenosine triphosphate + Hydrogen ion + Sulfate => Adenosine phosphosulfate + Pyrophosphate; enzyme: Sulfate adenylyltransferase subunit 1 (cysN), Sulfate adenylyltransferase subunit 2 (cysD)
60. Cyanide + Thiosulfate => Thiocyanate + Sulfite + Hydrogen ion; enzyme: Thiosulfate sulfurtransferase PspE (pspE), Thiosulfate sulfurtransferase glpE (glpE)
61. 3 NADPH + 5 Hydrogen ion + Sulfite => Hydrogen sulfide + 3 Water + 3 NADP; enzyme: Sulfite reductase [NADPH] flavoprotein alpha-component (cysJ), Sulfite reductase [NADPH] hemoprotein beta-component (cysI)
62. Xanthine + NAD + Water => Uric acid + NADH; enzyme: Xanthine dehydrogenase molybdenum-binding subunit (xdhA)
63. Ammonia + 2 Water + 6 Ferricytochrome c + Ferricytochrome c <=> Nitrite + 6 Ferrocytochrome c + 6 Hydrogen ion + Ferrocytochrome c; enzyme: Cytochrome c-552 (nrfA)
64. Nitrite + 6 ferrocytochrome c + 7 Hydrogen ion + 6 Ferrocytochrome c <=> Ammonia + 6 ferricytochrome c + 2 Water + 6 Ferricytochrome c; enzyme: Cytochrome c-552 (nrfA)
65. 2 Ferricytochrome c + Nitrite + Water <=> Nitrate + 2 Ferrocytochrome c + 2 Hydrogen ion; enzyme: Periplasmic nitrate reductase (napA), Respiratory nitrate reductase 1 alpha chain (narG), Respiratory nitrate reductase 1 beta chain (narH), Respiratory nitrate reductase 1 gamma chain (narI), Respiratory nitrate reductase 2 alpha chain (narZ), Respiratory nitrate reductase 2 beta chain (narY), Respiratory nitrate reductase 2 gamma chain (narV)
66. 3-Hydroxybutyryl-CoA <=> Crotonoyl-CoA + Water (PMID 21988831); enzyme: Fatty acid oxidation complex subunit alpha (fadB), Fatty acid oxidation complex subunit alpha_ (fadJ)
67. Crotonoyl-CoA => Water + 3-Hydroxybutyryl-CoA; enzyme: Probable enoyl-CoA hydratase paaF (paaF)
68. 3-Hydroxybutyryl-CoA => Crotonoyl-CoA; enzyme: Fatty acid oxidation complex subunit alpha_ (fadJ)
69. 3-Hydroxybutyryl-CoA + NAD => NADH + Hydrogen ion + Acetoacetyl-CoA; enzyme: Probable enoyl-CoA hydratase paaF (paaF)

Proteins
2,3,4,5-tetrahydropyridine-2,6-dicarboxylate N-succinyltransferase (dapD, b0166, P0A9D8); 2,3-dihydroxyphenylpropionate/2,3-dihydroxicinnamic acid 1,2-dioxygenase (mhpB, b0348, P0ABR9); 2-dehydro-3-deoxygluconokinase (kdgK, b3526, P37647); 2-hydroxy-6-oxononadienedioate/2-hydroxy-6-oxononatrienedioate hydrolase (mhpC, b0349, P77044); 2-keto-3-deoxy-L-rhamnonate aldolase (rhmA, b2245, P76469); 2-keto-4-pentenoate hydratase (mhpD, b0350, P77608); 2-oxoglutarate dehydrogenase E1 component (sucA, b0726, P0AFG3); 3'(2'),5'-bisphosphate nucleotidase cysQ (cysQ, b4214, P22255); 3-(3-hydroxy-phenyl)propionate/3-hydroxycinnamic acid hydroxylase (mhpA, b0347, P77397); 3-keto-L-gulonate-6-phosphate decarboxylase sgbH (sgbH, b3581, P37678); 3-keto-L-gulonate-6-phosphate decarboxylase ulaD (ulaD, b4196, P39304); 3-ketoacyl-CoA thiolase (fadA, b3845, P21151); 3-ketoacyl-CoA thiolase_ (fadI, b2342, P76503); 3-phenylpropionate-dihydrodiol/cinnamic acid-dihydrodiol dehydrogenase (hcaB, b2541, P0CI31); 3-phenylpropionate/cinnamic acid dioxygenase subunit alpha (hcaE, b2538, P0ABR5); 3-phenylpropionate/cinnamic acid dioxygenase subunit beta (hcaF, b2539, Q47140); 4-hydroxy-2-oxovalerate aldolase (mhpE, b0352, P51020); 4-oxalocrotonate tautomerase (EC:5.3.2.-) (pptA, b1461, P31992); 5,10-methylenetetrahydrofolate reductase (metF, b3941, P0AEZ1); 6-phosphofructokinase isozyme 1 (pfkA, b3916, P0A796); 6-phosphofructokinase isozyme 2 (pfkB, b1723, P06999); 6-phosphogluconolactonase (pgl, b0767, P52697); 8-amino-7-oxononanoate synthase (bioF, b0776, P12998); Acetaldehyde dehydrogenase (mhpF, b0351, P77580); Acetate CoA-transferase subunit alpha (atoD, b2221, P76458); Acetate CoA-transferase subunit beta (atoA, b2222, P76459); Acetate kinase (ackA, b2296, P0A6A3); Acetyl-CoA acetyltransferase (atoB, b2224, P76461); Acetyl-coenzyme A carboxylase carboxyl transferase subunit alpha (accA, b0185, P0ABD5); Acetyl-coenzyme A carboxylase carboxyl transferase subunit beta (accD, b2316, P0A9Q5); Acetyl-coenzyme A synthetase (acs, b4069, P27550); Aconitate hydratase 1 (acnA, b1276, P25516); Aconitate hydratase 2 (acnB, b0118, P36683); Acylphosphatase (yccX, b0968, P0AB65); Adenylyl-sulfate kinase (cysC, b2750, P0A6J1); Alcohol dehydrogenase, propanol-preferring (adhP, b1478, P39451); Aldehyde dehydrogenase-like protein yneI (yneI, b1525, P76149); Aldehyde reductase Ahr (ahr, b4269, P27250); Aldehyde reductase YahK (yahK, b0325, P75691); Aldehyde-alcohol dehydrogenase (adhE, b1241, P0A9Q7); Aldose 1-epimerase (galM, b0756, P0A9C3); Alkaline phosphatase (phoA, b0383, P00634); Allantoate amidohydrolase (allC, b0516, P77425); Allantoinase (allB, b0512, P77671); Alpha-D-glucose 1-phosphate phosphatase YihX (yihX, b3885, P0A8Y3); Ascorbate-specific phosphotransferase enzyme IIA component (ulaC, b4195, P69820); Ascorbate-specific phosphotransferase enzyme IIB component (ulaB, b4194, P69822); Aspartate aminotransferase (aspC, b0928, P00509); Aspartate-semialdehyde dehydrogenase (asd, b3433, P0A9Q9); Beta-ketoadipyl-CoA thiolase (paaJ, b1397, P0C7L2); Bifunctional aspartokinase/homoserine dehydrogenase 1 (thrA, b0002, P00561); Bifunctional aspartokinase/homoserine dehydrogenase 2 (metL, b3940, P00562); Bifunctional protein folD (folD, b0529, P24186); Carbamate kinase (arcC, b0521, P37306); Carbamate kinase-like protein yahI (yahI, b0323, P77624); Carbamate kinase-like protein yqeA (yqeA, b2874, Q46807); Citrate synthase (gltA, b0720, P0ABH7); Class B acid phosphatase (aphA, b4055, P0AE22); Cytochrome c-552 (nrfA, b4070, P0ABK9); D-3-phosphoglycerate dehydrogenase (serA, b2913, P0A9T0); D-allose kinase (alsK, b4084, P32718); D-galactonate dehydratase (dgoD, b4478, Q6BF17); D-lactate dehydrogenase (dld, b2133, P06149); D-lactate dehydrogenase_ (ldhA, b1380, P52643); Diaminopimelate decarboxylase (lysA, b2838, P00861); Diaminopimelate epimerase (dapF, b3809, P0A6K1); Dihydrolipoyl dehydrogenase (lpdA, b0116, P0A9P0); Dihydrolipoyllysine-residue acetyltransferase component of pyruvate dehydrogenase complex (aceF, b0115, P06959); Dihydrolipoyllysine-residue succinyltransferase component of 2-oxoglutarate dehydrogenase complex (sucB, b0727, P0AFG6); Enolase (eno, b2779, P0A6P9); Fatty acid oxidation complex subunit alpha (fadB, b3846, P21177); Fatty acid oxidation complex subunit alpha_ (fadJ, b2341, P77399); Formate dehydrogenase H (fdhF, b4079, P07658); Formate dehydrogenase, nitrate-inducible, major subunit (fdnG, b1474, P24183); Formate dehydrogenase-O major subunit (fdoG, b3894, P32176); Fructose-1,6-bisphosphatase class 1 (fbp, b4232, P0A993); Fructose-1,6-bisphosphatase class 2 (glpX, b3925, P0A9C9); Fructose-bisphosphate aldolase class 1 (fbaB, b2097, P0A991); Fructose-bisphosphate aldolase class 2 (fbaA, b2925, P0AB71); Fructose-like PTS system EIIBC component (frvB, b3899, P32154); Fructose-like phosphotransferase enzyme IIA component (frvA, b3900, P32155); Fructose-like phosphotransferase enzyme IIB component 1 (fryB, b2387, P69808); Fructose-like phosphotransferase enzyme IIB component 2 (frwB, b3950, P69816); Fructose-like phosphotransferase enzyme IIB component 3 (frwD, b3953, P32676); Fumarate hydratase class I, aerobic (fumA, b1612, P0AC33); Fumarate hydratase class I, anaerobic (fumB, b4122, P14407); Fumarate hydratase class II (fumC, b1611, P05042); Galactitol-specific phosphotransferase enzyme IIA component (gatA, b2094, P69828); Galactitol-specific phosphotransferase enzyme IIB component (gatB, b2093, P37188); Glucitol/sorbitol-specific phosphotransferase enzyme IIA component (srlB, b2704, P05706); Glucitol/sorbitol-specific phosphotransferase enzyme IIB component (srlE, b2703, P56580); Glucokinase (glk, b2388, P0A6V8); Glucose-1-phosphatase (agp, b1002, P19926); Glucose-6-phosphate isomerase (pgi, b4025, P0A6T1); Glucose-specific phosphotransferase enzyme IIA component (crr, b2417, P69783); Glutamate synthase [NADPH] large chain (gltB, b3212, P09831); Glutamate synthase [NADPH] small chain (gltD, b3213, P09832); Glutamine synthetase (glnA, b3870, P0A9C5); Glyceraldehyde-3-phosphate dehydrogenase A (gapA, b1779, P0A9B2); Glycolate oxidase subunit glcD (glcD, b2979, P0AEP9); Glyoxylate/hydroxypyruvate reductase A (ghrA, b1033, P75913); Glyoxylate/hydroxypyruvate reductase B (ghrB, b3553, P37666); Heat-responsive suppressor hrsA (hrsA, b0731, P54745); Homoserine kinase (thrB, b0003, P00547); Hydrogenase-1 large chain (hyaB, b0973, P0ACD8); Hydrogenase-1 small chain (hyaA, b0972, P69739); Hydrogenase-2 large chain (hybC, b2994, P0ACE0); Hydrogenase-2 small chain (hybO, b2997, P69741); Hydroxyisourate hydrolase (hiuH, b1970, P76341); Isocitrate dehydrogenase [NADP] (icd, b1136, P08200); Isocitrate lyase (aceA, b4015, P0A9G6); L-fucose isomerase (fucI, b2802, P69922); L-fuculokinase (fucK, b2803, P11553); L-fuculose phosphate aldolase (fucA, b2800, P0AB87); L-rhamnonate dehydratase (rhmD, b2247, P77215); L-rhamnose isomerase (rhaA, b3903, P32170); L-ribulose-5-phosphate 3-epimerase ulaE (ulaE, b4197, P39305); L-ribulose-5-phosphate 4-epimerase (araD, b0061, P08203); L-ribulose-5-phosphate 4-epimerase sgbE (sgbE, b3583, P37680); L-ribulose-5-phosphate 4-epimerase ulaF (ulaF, b4198, P39306); Lactaldehyde dehydrogenase (aldA, b1415, P25553); Lactaldehyde reductase (fucO, b2799, P0A9S1); Low specificity L-threonine aldolase (ltaE, b0870, P75823); Lysine-sensitive aspartokinase 3 (lysC, b4024, P08660); Malate dehydrogenase (mdh, b3236, P61889); Malate synthase A (aceB, b4014, P08997); Malate synthase G (glcB, b2976, P37330); Malate:quinone oxidoreductase (mqo, b2210, P33940); Mannitol-specific cryptic phosphotransferase enzyme IIA component (cmtB, b2934, P69824); Methylglyoxal synthase (mgsA, b0963, P0A731); Molecular chaperone Hsp31 and glyoxalase 3 (hchA, b1967, P31658); Multiphosphoryl transfer protein (fruB, b2169, P69811); N,N'-diacetylchitobiose-specific phosphotransferase enzyme IIA component (chbA, b1736, P69791); N,N'-diacetylchitobiose-specific phosphotransferase enzyme IIB component (chbB, b1738, P69795); N-acetylgalactosamine-specific phosphotransferase enzyme IIB component 1 (agaB, b3138, P42909); N-acetylgalactosamine-specific phosphotransferase enzyme IIB component 2 (agaV, b3133, P42904); NADP-dependent malic enzyme (maeB, b2463, P76558); Nitrogen regulatory protein (ptsN, b3204, P69829); PTS system N-acetylglucosamine-specific EIICBA component (nagE, b0679, P09323); PTS system N-acetylmuramic acid-specific EIIBC component (murP, b2429, P77272); PTS system arbutin-, cellobiose-, and salicin-specific EIIBC component (ascF, b2715, P24241); PTS system beta-glucoside-specific EIIBCA component (bglF, b3722, P08722); PTS system fructose-specific EIIBC component (fruA, b2167, P20966); PTS system glucose-specific EIICB component (ptsG, b1101, P69786); PTS system maltose- and glucose-specific EIICB component (malX, b1621, P19642); PTS system mannitol-specific EIICBA component (mtlA, b3599, P00550); PTS system mannitol-specific cryptic EIICB component (cmtA, b2933, P69826); PTS system mannose-specific EIIAB component (manX, b1817, P69797); PTS system trehalose-specific EIIBC component (treB, b4240, P36672); Periplasmic AppA protein (appA, b0980, P07102); Periplasmic nitrate reductase (napA, b2206, P33937); Phenylacetaldehyde dehydrogenase (feaB, b1385, P80668); Phenylacetate-coenzyme A ligase (paaK, b1398, P76085); Phenylacetic acid degradation protein paaA (paaA, b1388, P76077); Phenylacetic acid degradation protein paaC (paaC, b1390, P76079); Phosphate acetyltransferase (pta, b2297, P0A9M8); Phosphoadenosine phosphosulfate reductase (cysH, b2762, P17854); Phosphoenolpyruvate carboxykinase [ATP] (pckA, b3403, P22259); Phosphoenolpyruvate carboxylase (ppc, b3956, P00864); Phosphoenolpyruvate synthase (ppsA, b1702, P23538); Phosphogluconate dehydratase (edd, b1851, P0ADF6); Phosphoglycerate kinase (pgk, b2926, P0A799); Phosphoserine aminotransferase (serC, b0907, P23721); Phosphoserine phosphatase (serB, b4388, P0AGB0); Probable 3-hydroxybutyryl-CoA dehydrogenase (paaH, b1395, P76083); Probable acetyl-CoA acetyltransferase (yqeF, b2844, Q46939); Probable acrylyl-CoA reductase AcuI (acuI, b3253, P26646); Probable enoyl-CoA hydratase paaF (paaF, b1393, P76082); Probable enoyl-CoA hydratase paaG (paaG, b1394, P77467); Probable phosphoribulokinase (prkB, b3355, P0AEX5); Probable pyruvate-flavodoxin oxidoreductase (ydbK, b1378, P52647); Protein TolQ (tolQ, b0737, P0ABU9); Protein maoC (maoC, b1387, P77455); Protein sbm (sbm, b2917, P27253); Putative carboxymethylenebutenolidase (ysgA, b3830, P56262); Putative phosphotransferase IIA component sgcA (sgcA, b4302, P39363); Putative phosphotransferase enzyme IIA component yadI (yadI, b0129, P36881); Putative phosphotransferase enzyme IIB component sgcB (sgcB, b4565, P58035); Putative xanthine dehydrogenase yagR molybdenum-binding subunit (yagR, b0284, P77489); Putative xanthine dehydrogenase yagS FAD-binding subunit (yagS, b0285, P77324); Pyridoxine/pyridoxamine 5'-phosphate oxidase (pdxH, b1638, P0AFI7); Pyruvate dehydrogenase E1 component (aceE, b0114, P0AFG8); Pyruvate kinase I (pykF, b1676, P0AD61); Pyruvate kinase II (pykA, b1854, P21599); Respiratory nitrate reductase 1 alpha chain (narG, b1224, P09152); Respiratory nitrate reductase 1 beta chain (narH, b1225, P11349); Respiratory nitrate reductase 1 gamma chain (narI, b1227, P11350); Respiratory nitrate reductase 2 alpha chain (narZ, b1468, P19319); Respiratory nitrate reductase 2 beta chain (narY, b1467, P19318); Respiratory nitrate reductase 2 gamma chain (narV, b1465, P0AF32); Rhamnulokinase (rhaB, b3904, P32171); Rhamnulose-1-phosphate aldolase (rhaD, b3902, P32169); Ribose-5-phosphate isomerase A (rpiA, b2914, P0A7Z0); Ribose-5-phosphate isomerase B (rpiB, b4090, P37351); Ribose-phosphate pyrophosphokinase (prs, b1207, P0A717); Ribulose-phosphate 3-epimerase (rpe, b3386, P0AG07); S-(hydroxymethyl)glutathione dehydrogenase (frmA, b0356, P25437); S-formylglutathione hydrolase frmB (frmB, b0355, P51025); S-formylglutathione hydrolase yeiG (yeiG, b2154, P33018); Serine acetyltransferase (cysE, b3607, P0A9D4); Serine hydroxymethyltransferase (glyA, b2551, P0A825); Succinate-semialdehyde dehydrogenase [NADP+] (gabD, b2661, P25526); Succinyl-CoA ligase [ADP-forming] subunit alpha (sucD, b0729, P0AGE9); Succinyl-CoA ligase [ADP-forming] subunit beta (sucC, b0728, P0A836); Succinyl-diaminopimelate desuccinylase (dapE, b2472, P0AED7); Sulfate adenylyltransferase subunit 1 (cysN, b2751, P23845); Sulfate adenylyltransferase subunit 2 (cysD, b2752, P21156); Sulfite reductase [NADPH] flavoprotein alpha-component (cysJ, b2764, P38038); Sulfite reductase [NADPH] hemoprotein beta-component (cysI, b2763, P17846); Thermoresistant gluconokinase (gntK, b3437, P46859); Thermosensitive gluconokinase (idnK, b4268, P39208); Thiosulfate sulfurtransferase PspE (pspE, b1308, P23857); Thiosulfate sulfurtransferase YnjE (ynjE, b1757, P78067); Thiosulfate sulfurtransferase glpE (glpE, b3425, P0A6V5); Threonine synthase (thrC, b0004, P00934); Transaldolase A (talA, b2464, P0A867); Transaldolase B (talB, b0008, P0A870); Transketolase 1 (tktA, b2935, P27302); Transketolase 2 (tktB, b2465, P33570); Triosephosphate isomerase (tpiA, b3919, P0A858); Uncharacterized protein yagE (yagE, b0268, P75682); Uncharacterized protein ybhJ (ybhJ, b0771, P75764); Uncharacterized protein yjhH (yjhH, b4298, P39359); Xanthine dehydrogenase FAD-binding subunit (xdhB, b2867, Q46800); Xanthine dehydrogenase molybdenum-binding subunit (xdhA, b2866, Q46799); conserved protein (yjdM, b4108, P0AFJ1); conserved protein (yeaD, b1780, P39173); conserved protein (ylbA, b0515, P75713); predicted Fe-containing alcohol dehydrogenase, Pfam00465 family (yiaY, b3589, P37686)

Metabolites
(2-Naphthyl)methanol; (2S,4S)-4-Hydroxy-2,3,4,5-tetrahydrodipicolinate; (3S)-3-Hydroxyadipyl-CoA; (R)-Methylmalonyl-CoA; (R)-Propane-1,2-diol; (S)(+)-Allantoin; (S)-Lactaldehyde; (S)-Methylmalonic acid semialdehyde; (S)-Methylmalonyl-CoA; (S)-Propane-1,2-diol; (S)-Ureidoglycolic acid; 1-Hydroxymethylnaphthalene; 2,3-Dihydrodipicolinic acid; 2,5-Dichloro-4-oxohex-2-enedioate; 2,5-Dichloro-carboxymethylenebut-2-en-4-olide; 2-(1,2-Epoxy-1,2-dihydrophenyl)acetyl-CoA; 2-Aminobenzoic acid; 2-Dehydro-3-deoxy-D-galactonate; 2-Dehydro-3-deoxy-L-rhamnonate; 2-Hydroxy-2,4-pentadienoate; 2-Hydroxy-6-ketononadienedicarboxylate; 2-Hydroxy-6-ketononatrienedioate; 2-Hydroxy-cis-hex-2,4-dienoate; 2-Keto-3-deoxy-6-phosphogluconic acid; 2-Keto-3-deoxy-D-gluconic acid; 2-Maleylacetate; 2-Naphthaldehyde; 2-Oxepin-2(3H)-ylideneacetyl-CoA; 2-Oxo-3-hydroxy-4-phosphobutanoic acid; 2-Phospho-D-glyceric acid; 2-Pyrocatechuic acid; 3-(2,3-Dihydroxyphenyl)propanoate; 3-(2,3-Dihydroxyphenyl)propionic acid; 3-(3-Hydroxyphenyl)propanoic acid; 3-(3-Hydroxyphenyl)propionate; 3-Dehydro-L-gulonate 6-phosphate; 3-Hydroxy-5-oxohexanoate; 3-Hydroxy-5-oxohexanoyl-CoA; 3-Hydroxyanthranilic acid; 3-Hydroxybutyryl-CoA; 3-Hydroxycinnamic acid; 3-Oxo-5,6-dehydrosuberyl-CoA semialdehyde; 3-Oxoacyl-CoA; 3-Oxoadipyl-CoA; 3-Phospho-D-glycerate; 3-Sulfopyruvic acid; 3-phospho-D-glyceroyl phosphate; 4-Carboxy-4-hydroxy-2-oxoadipate; 4-Hydroxy-2-oxohexanoic acid; 4-Hydroxy-2-oxopentanoate; 4-Hydroxybenzoic acid; 4-Nitrophenol; 5,10-Methenyltetrahydrofolate; 5,10-Methylene-THF; 5-Amino-6-ribitylamino uracil; 5-Carboxy-2-pentenoyl-CoA; 5-Hydroxy-2-oxo-4-ureido-2,5-dihydro-1H-imidazole-5-carboxylate; 5-Hydroxyisourate; 5-Methyltetrahydrofolic acid; 6-Phosphogluconic acid; 6-Phosphonoglucono-D-lactone; 8-Amino-7-oxononanoate; ADP; Acetaldehyde; Acetic acid; Acetoacetic acid; Acetoacetyl-CoA; Acetyl-CoA; Acetylphosphate; Acrylyl-CoA; Adenosine 3',5'-diphosphate; Adenosine monophosphate; Adenosine phosphosulfate; Adenosine triphosphate; Aldehyde; Allantoic acid; Alpha-D-glucose 6-phosphate; Ammonia; Benzeneacetic acid; Benzoyl acetyl-CoA; Benzoyl phosphate; Carbamoylphosphate; Carbon dioxide; Carboxylate; Cis-2-Chloro-4-carboxymethylenebut-2-en-1,4-olide; Cis-4-Carboxymethylenebut-2-en-4-olide; Citric acid; Coenzyme A; Crotonoyl-CoA; Cyanide; D-2-Hydroxyglutaric acid; D-Allose; D-Allose 6-phosphate; D-Erythrose 4-phosphate; D-Glucose; D-Glyceraldehyde 3-phosphate; D-Lactaldehyde; D-Lactic acid; D-Ribose-5-phosphate; D-Ribulose 1,5-bisphosphate; D-Ribulose 5-phosphate; D-Sedoheptulose 7-phosphate; D-Serine; Diaminopimelic acid; Dihydroxyacetone; Dihydroxyacetone phosphate; Enzyme N6-(dihydrolipoyl)lysine; Ethanol; Ethylene glycol; Ethylphosphonate; Ferricytochrome c; Ferrocytochrome c; Formaldehyde; Formic acid; Fructose 1,6-bisphosphate; Fructose 6-phosphate; Fumaric acid; Galactonic acid; Gallic acid; Gluconic acid; Gluconolactone; Glucose 1-phosphate; Glucose 6-phosphate; Glutaryl-CoA; Glutathione; Glyceric acid; Glyceric acid 1,3-biphosphate; Glycine; Glycolaldehyde; Glycolate; Glycolic acid; Glyoxylic acid; Hydrocinnamic acid; Hydrogen (gas); Hydrogen carbonate; Hydrogen ion; Hydrogen peroxide; Hydrogen sulfide; Hydroquinone; Hydroxypyruvic acid; Inositol; Isocitric acid; Ketone; L-Alanine; L-Aspartate-semialdehyde; L-Aspartic acid; L-Aspartyl-4-phosphate; L-Cysteine; L-Fucose; L-Fuculose; L-Fuculose 1-phosphate; L-Glutamate; L-Glutamine; L-Homoserine; L-Lactic acid; L-Lysine; L-Malic acid; L-Rhamnonate; L-Rhamnose; L-Rhamnulose; L-Rhamnulose 1-phosphate; L-Ribulose 5-phosphate; L-Serine; L-Threonine; L-Xylulose 5-phosphate; Malonic semialdehyde; Malonyl-CoA; Meso-2,6-Diaminoheptanedioate; Methanol; Myoinositol; N-Succinyl-2-amino-6-ketopimelate; N-Succinyl-L,L-2,6-diaminopimelate; N10-Formyl-THF; NAD; NADH; NADP; NADPH; Nitrate; Nitric oxide; Nitrite; Nitrogen; O-Acetylserine; O-Phospho-4-hydroxy-L-threonine; O-Phospho-D-serine; O-Phosphohomoserine; Orthophosphoric monoester; Oxalacetic acid; Oxalic acid; Oxalosuccinic acid; Oxalureate; Oxoglutaric acid; Oxygen; Phenylacetaldehyde; Phenylacetyl-CoA; Phosphate; Phosphoadenosine phosphosulfate; Phosphoenolpyruvic acid; Phosphohydroxypyruvic acid; Phosphonoacetate; Phosphoribosyl pyrophosphate; Phosphoserine; Pimeloyl-[acyl-carrier protein]; Propionic acid; Propionyl-CoA; Pyridoxal 5'-phosphate; Pyridoxamine 5'-phosphate; Pyridoxine 5'-phosphate; Pyrocatechol; Pyrophosphate; Pyruvaldehyde; Pyruvic acid; Quinone; S-(Hydroxymethyl)glutathione; S-Formylglutathione; Secondary alcohol; Sedoheptulose 1,7-bisphosphate; Succinic acid; Succinic acid semialdehyde; Succinyl-CoA; Sugar phosphate; Sulfate; Sulfite; Tetrahydrodipicolinate; Tetrahydrofolic acid; Thiocyanate; Thioredoxin; Thiosulfate; Trans-2,3-Dihydroxycinnamate; Trans-4-Carboxymethylenebut-2-en-4-olide; Trimethylamine; Trimethylamine N-Oxide; Urea; Ureidoglycine; Uric acid; Water; Xanthine; Xylulose 5-phosphate; alpha-D-Glucose; alpha-Ketoglutarate; b-D-Glucose; beta-D-Fructose 1,6-bisphosphate; beta-D-Fructose 6-phosphate; beta-D-Glucose 6-phosphate; cis-3-(3-Carboxyethenyl)-3,5-cyclohexadiene-1,2-diol; cis-3-(Carboxy-ethyl)-3,5-cyclo-hexadiene-1,2-diol; cis-Acetylacrylate; cis-Aconitic acid; p-Aminobenzoic acid; trans-2,3-Dehydroacyl-CoA; trans-Cinnamic acid

Pathway: Microbial metabolism in diverse environments (ec01120)